Cofactor and Prosthetic Group Biosynthesis in Glycomyces tenuis DSM 44171
Subsystem of EMBL GEMs Glycomyces tenuis DSM 44171, a genome-scale metabolic model of Glycomyces tenuis DSM 44171. It holds 112 reactions and 101 genes.
The model file names no subsystems; reactions are grouped by the subsystem or pathway that their identifiers have in BiGG, VMH, KEGG or MetaCyc, so a group may be only a fragment of its pathway.

- Chorismate + L-Glutamine → 4-amino-4-deoxychorismate + L-Glutamate in the cytosol. 4-amino-4-deoxychorismate synthase (EC 2.6.1.85), encoded by (WP_026931361.1 and WP_081687651.1) or (WP_035697644.1 and WP_081687651.1).
- 4-amino-4-deoxychorismate → 4-Aminobenzoate + H+ + Pyruvate in the cytosol. 4-aminobenzoate synthase (EC 4.1.3.38), encoded by WP_026928711.1.
- 4-Aminobenzoate + 6-hydroxymethyl-dihydropterin pyrophosphate → Dihydropteroate + Diphosphate in the cytosol. Dihydropteroate synthase (EC 2.5.1.15), encoded by WP_026929410.1 or WP_035696616.1.
- ATP + Dihydropteroate + L-Glutamate → ADP + 7,8-Dihydrofolate + H+ + Phosphate in the cytosol. Dihydrofolate synthase (EC 6.3.2.17), encoded by WP_026928962.1.
- 7,8-Dihydrofolate + H+ + NADPH ⇌ NADP+ + 5,6,7,8-Tetrahydrofolate in the cytosol. Dihydrofolate reductase (EC 1.5.1.3), no gene assigned.
- Glyceraldehyde 3-phosphate + H+ + Pyruvate → CO2 + 1-deoxy-D-xylulose 5-phosphate in the cytosol. 1-deoxy-D-xylulose 5-phosphate synthase (EC 2.2.1.7), encoded by WP_051325982.1.
- 1-deoxy-D-xylulose 5-phosphate + H+ + NADPH → 2-C-methyl-D-erythritol 4-phosphate + NADP+ in the cytosol. 1-deoxy-D-xylulose reductoisomerase (EC 1.1.1.267), encoded by WP_026929237.1.
- 2-C-methyl-D-erythritol 4-phosphate + CTP + H+ → 4-(cytidine 5'-diphospho)-2-C-methyl-D-erythritol + Diphosphate in the cytosol. 2-C-methyl-D-erythritol 4-phosphate cytidylyltransferase (EC 2.7.7.60), encoded by WP_026929840.1 or WP_026929843.1.
- 4-(cytidine 5'-diphospho)-2-C-methyl-D-erythritol + ATP → 2-phospho-4-(cytidine 5'-diphospho)-2-C-methyl-D-erythritol + ADP + H+ in the cytosol. 4-(cytidine 5'-diphospho)-2-C-methyl-D-erythritol kinase (EC 2.7.1.148), encoded by WP_035703871.1.
- 2-phospho-4-(cytidine 5'-diphospho)-2-C-methyl-D-erythritol → 2-C-methyl-D-erythritol 2,4-cyclodiphosphate + CMP in the cytosol. 2-C-methyl-D-erythritol 2,4-cyclodiphosphate synthase (EC 4.6.1.12), encoded by WP_035696635.1.
- 2-C-methyl-D-erythritol 2,4-cyclodiphosphate + NADH → 1-hydroxy-2-methyl-2-(E)-butenyl 4-diphosphate + H2O + NAD+ in the cytosol. 2C-methyl-D-erythritol 2,4 cyclodiphosphate dehydratase, encoded by WP_026929239.1.
- H+ + 1-hydroxy-2-methyl-2-(E)-butenyl 4-diphosphate + NADH → Dimethylallyl diphosphate + H2O + NAD+ in the cytosol. 1-hydroxy-2-methyl-2-(E)-butenyl 4-diphosphate reductase (dmpp) (EC 1.17.1.2), encoded by WP_026930291.1 or WP_081687475.1.
- Dimethylallyl diphosphate + Isopentenyl diphosphate → Geranyl diphosphate + Diphosphate in the cytosol. Dimethylallyltranstransferase (EC 2.5.1.1), encoded by WP_051325783.1.
- Geranyl diphosphate + Isopentenyl diphosphate → Farnesyl diphosphate + Diphosphate in the cytosol. Geranyltranstransferase (EC 2.5.1.10), encoded by WP_026930909.1.
- Farnesyl diphosphate + 5 Isopentenyl diphosphate → All-trans-Octaprenyl diphosphate + 5 Diphosphate in the cytosol. Octaprenyl pyrophosphate synthase (EC 2.5.1.90), encoded by WP_051325783.1.
- 1,4-Dihydroxy-2-naphthoate + All-trans-Octaprenyl diphosphate → 2-Demethylmenaquinone 8 + CO2 + H+ + Diphosphate in the cytosol. 1,4-dihydroxy-2-naphthoate octaprenyltransferase, no gene assigned.
- 4-Hydroxybenzoate + All-trans-Octaprenyl diphosphate → 3-Octaprenyl-4-hydroxybenzoate + Diphosphate in the cytosol. Hydroxybenzoate octaprenyltransferase (EC 2.5.1.39), no gene assigned.
- 3-Octaprenyl-4-hydroxybenzoate + H+ → 2-Octaprenylphenol + CO2 in the cytosol. Octaprenyl-hydroxybenzoate decarboxylase (EC 4.1.1.98), encoded by WP_026932101.1 or WP_051325563.1 or (WP_026932101.1 and WP_051325563.1).
- 2-Octaprenylphenol + 0.5 O2 → 2-Octaprenyl-6-hydroxyphenol in the cytosol. 2-Octaprenylphenol hydroxylase, encoded by WP_026930835.1.
- H+ + 1-hydroxy-2-methyl-2-(E)-butenyl 4-diphosphate + NADH → H2O + Isopentenyl diphosphate + NAD+ in the cytosol. 1-hydroxy-2-methyl-2-(E)-butenyl 4-diphosphate reductase (ipdp) (EC 1.17.1.2), encoded by WP_026930291.1 or WP_081687475.1.
- ATP + L-Cysteine + 1-deoxy-D-xylulose 5-phosphate + L-Tyrosine → 4-Methyl-5-(2-phosphoethyl)-thiazole + L-Alanine + AMP + CO2 + H+ + H2O + Diphosphate + 4-Hydroxy-benzyl alcohol in the cytosol. Thiazole phosphate synthesis, encoded by WP_035697971.1 or WP_035704115.1.
- 2-Methyl-4-amino-5-hydroxymethylpyrimidine diphosphate + 4-Methyl-5-(2-phosphoethyl)-thiazole + H+ → Diphosphate + Thiamin monophosphate in the cytosol. Thiamine-phosphate diphosphorylase (EC 2.5.1.3), encoded by WP_026929495.1 or WP_051325448.1.
- ATP + Thiamin monophosphate → ADP + Thiamine diphosphate in the cytosol. Thiamine-phosphate kinase (EC 2.7.4.16), encoded by WP_026929544.1.
- H2O + Thiamine diphosphate → H+ + Phosphate + Thiamin monophosphate in the cytosol. Thiamin pyrophosphatase (EC 3.6.1.15), encoded by WP_081687813.1.
- 2 H2O + Thiamine diphosphate → H+ + 2 Phosphate + Thiamin in the cytosol. Acidphosphatase (EC 3.1.3.2), no gene assigned.
- ATP + Dehydroglycine + 1-deoxy-D-xylulose 5-phosphate + H+ + IscS with bound sulfur + NADPH → 4-Methyl-5-(2-phosphoethyl)-thiazole + AMP + CO2 + 2 H2O + IscS sulfur acceptor protein + NADP+ + Diphosphate in the cytosol. Thiazole phosphate synthesis, no gene assigned.
- L-Cysteine + IscS sulfur acceptor protein → L-Alanine + IscS with bound sulfur in the cytosol. ISC Cysteine desulfuration, encoded by WP_026931084.1 or WP_026932400.1.
- [2Fe-1S] desulfurated iron-sulfur cluster + IscS with bound sulfur + IscU scaffold protein → 4 H+ + IscS sulfur acceptor protein + IscU with bound [2Fe-2S] cluster in the cytosol. ISC [2Fe-2S] regeneration, encoded by (WP_026930542.1 and WP_026931084.1) or (WP_026930542.1 and WP_026932400.1).
- FADH2 + 2 Fe2+ + 2 IscS with bound sulfur + IscU with bound [2Fe-2S] cluster → FAD + 6 H+ + 2 IscS sulfur acceptor protein + IscU with two bound [2Fe-2S] clusters in the cytosol. ISC [2Fe-2S] Synthesis II, encoded by (WP_026930542.1 and WP_026931084.1) or (WP_026930542.1 and WP_026932400.1).
- FADH2 + 2 H+ + IscU with two bound [2Fe-2S] clusters → FAD + IscU with bound [4Fe-4S] cluster in the cytosol. ISC [4Fe-4S] Reduction, encoded by WP_026930542.1 or (WP_026930542.1 and WP_026931084.1) or (WP_026930542.1 and WP_026932400.1).
- 4 H+ + IscU with bound [4Fe-4S] cluster → [4Fe-4S] iron-sulfur cluster + IscU scaffold protein in the cytosol. ISC [4Fe-4S] Transfer, encoded by (WP_026930542.1 and WP_026931084.1) or (WP_026930542.1 and WP_026931092.1) or (WP_026930542.1 and WP_026932400.1).
- [4Fe-4S] iron-sulfur cluster + 2 S-Adenosyl-L-methionine + H+ + NAD+ + Octanoate (protein bound) → [2Fe-2S] iron-sulfur cluster + 2 5'-Deoxyadenosine + 2 Fe2+ + Lipoate (protein bound) + 2 L-Methionine + NADH in the cytosol. Lipoate synthase, encoded by WP_035704187.1.
- [2Fe-2S] iron-sulfur cluster + S-Adenosyl-L-methionine + Dethiobiotin → [2Fe-1S] desulfurated iron-sulfur cluster + Biotin + 5'-Deoxyadenosine + H+ + L-Methionine in the cytosol. Biotin synthase, no gene assigned.
- Dethiobiotin + 2 Sulfur ⇌ Biotin + Hydrogen sulfide in the cytosol. Biotin synthase (EC 2.8.1.6), encoded by WP_035699251.1.
- 5'-Deoxyadenosine + H2O → 5'-deoxyribose + Adenine in the cytosol. 5'-deoxyadenosine nuclosidase, no gene assigned.
- Fe2+ + Protoporphyrin → 2 H+ + Protoheme in the cytosol. Ferrochelatase (EC 4.99.1.1), encoded by WP_035698715.1.
- Fe2+ + Sirohydrochlorin → 3 H+ + Siroheme in the cytosol. Sirohydrochlorin ferrochelatase (EC 4.99.1.4), encoded by WP_051325811.1.
- 4 H+ + IscU with bound [2Fe-2S] cluster → [2Fe-2S] iron-sulfur cluster + IscU scaffold protein in the cytosol. ISC [2Fe-2S] Transfer, encoded by (WP_026930542.1 and WP_026931084.1) or (WP_026930542.1 and WP_026931092.1) or (WP_026930542.1 and WP_026932400.1).
- ATP + L-Cysteine + L-Glutamate → ADP + Gamma-L-Glutamyl-L-cysteine + H+ + Phosphate in the cytosol. Gamma-glutamylcysteine synthetase (EC 6.3.2.2), encoded by WP_026929857.1.
- ATP + Gamma-L-Glutamyl-L-cysteine + Glycine → ADP + Reduced glutathione + H+ + Phosphate in the cytosol. Glutathione synthetase (EC 6.3.2.3), no gene assigned.
- ATP + L-Glutamate + TRNA (Glu) → AMP + L-Glutamyl-tRNA(Glu) + Diphosphate in the cytosol. Glutamyl-tRNA synthetase (EC 6.1.1.24), no gene assigned.
- L-Glutamyl-tRNA(Glu) + H+ + NADPH → L-Glutamate 1-semialdehyde + NADP+ + TRNA (Glu) in the cytosol. Glutamyl-tRNA reductase (EC 1.2.1.70), encoded by WP_026930048.1.
- L-Glutamate 1-semialdehyde ⇌ 5-Amino-4-oxopentanoate in the cytosol. Glutamate-1-semialdehyde aminotransferase (EC 5.4.3.8), encoded by WP_051325579.1.
- 2 5-Amino-4-oxopentanoate → H+ + 2 H2O + Porphobilinogen in the cytosol. Porphobilinogen synthase (EC 4.2.1.24), encoded by WP_035696615.1.
- H2O + 4 Porphobilinogen → Hydroxymethylbilane + 4 Ammonium in the cytosol. Hydroxymethylbilane synthase (EC 4.3.1.8), encoded by WP_051325605.1.
- Hydroxymethylbilane → H2O + Uroporphyrinogen III in the cytosol. Uroporphyrinogen-III synthase (EC 4.2.1.75), encoded by WP_026929985.1.
- 2 S-Adenosyl-L-methionine + Uroporphyrinogen III → 2 S-Adenosyl-L-homocysteine + Dihydrosirohydrochlorin + H+ in the cytosol. Uroporphyrinogen methyltransferase (EC 2.1.1.107), encoded by WP_051325811.1.
- Dihydrosirohydrochlorin + NAD+ → H+ + NADH + Sirohydrochlorin in the cytosol. Sirohydrochlorin dehydrogenase (NAD) (EC 1.3.1.76), encoded by WP_051325811.1.
- Dihydrosirohydrochlorin + NAD+ → H+ + NADH + Sirohydrochlorin 2 in the cytosol. SHCHD3, encoded by WP_051325811.1.
- 4 H+ + Uroporphyrinogen III → 4 CO2 + Coproporphyrinogen III in the cytosol. Uroporphyrinogen decarboxylase (uroporphyrinogen III) (EC 4.1.1.37), encoded by WP_081687557.1.
- Coproporphyrinogen III + 2 H+ + O2 → 2 CO2 + 2 H2O + Protoporphyrinogen IX in the cytosol. Coproporphyrinogen oxidase (O2 required) (EC 1.3.3.3), encoded by WP_081687696.1.
- 1.5 O2 + Protoporphyrinogen IX → 3 H2O + Protoporphyrin in the cytosol. Protoporphyrinogen oxidase (aerobic) (EC 1.3.3.4), encoded by WP_026929521.1 or WP_026931115.1.
- L-Glutamate + 2-Oxo-3-hydroxy-4-phosphobutanoate ⇌ 2-Oxoglutarate + O-Phospho-4-hydroxy-L-threonine in the cytosol. O-Phospho-4-hydroxy-L-threonine:2-oxoglutarate aminotransferase (EC 2.6.1.52), encoded by WP_081687629.1.
- H2O + O-Phospho-4-hydroxy-L-threonine → 4-Hydroxy-L-threonine + Phosphate in the cytosol. 4-Hydroxy-L-threonine synthase (EC 4.2.3.1), encoded by WP_081687244.1.
- 4-Hydroxy-L-threonine + ATP → ADP + H+ + O-Phospho-4-hydroxy-L-threonine in the cytosol. 4-Hydroxy-L-threonine kinase (EC 2.7.1), no gene assigned.
- 2-Demethylmenaquinol 8 + S-Adenosyl-L-methionine → S-Adenosyl-L-homocysteine + H+ + Menaquinol 8 in the cytosol. S-adenosylmethione:2-demthylmenaquinole methyltransferase (menaquinone 8) (EC 2.1.1.163), encoded by WP_026929195.1 or WP_026930107.1 or WP_026930119.1 or WP_051326277.1.
- 5-amino-1-(5-phospho-D-ribosyl)imidazole + H2O + NAD+ → 4-Amino-2-methyl-5-phosphomethylpyrimidine + 2 Formate + 3 H+ + NADH in the cytosol. 4-amino-2-methyl-5-phosphomethylpyrimidine synthetase, encoded by WP_026929496.1.
- 4-Amino-2-methyl-5-phosphomethylpyrimidine + ATP → 2-Methyl-4-amino-5-hydroxymethylpyrimidine diphosphate + ADP in the cytosol. Phosphomethylpyrimidine kinase (EC 2.7.4.7), encoded by WP_026929495.1.
- 2-Methyl-4-amino-5-hydroxymethylpyrimidine diphosphate + H2O → 4-Amino-2-methyl-5-phosphomethylpyrimidine + H+ + Phosphate in the cytosol. 2-Methyl-4-amino-5-hydroxymethylpyrimidine diphosphatase, encoded by WP_081687096.1 or WP_081687813.1.
- 5-Amino-6-(5'-phosphoribosylamino)uracil + H+ + NADPH → 5-Amino-6-(5'-phosphoribitylamino)uracil + NADP+ in the cytosol. 5-amino-6-(5-phosphoribosylamino)uracil reductase (EC 1.1.1.193), encoded by WP_051325374.1.
- 5-Amino-6-(5'-phosphoribitylamino)uracil + H2O → 4-(1-D-Ribitylamino)-5-aminouracil + Phosphate in the cytosol. Pyrimidine phosphatase (EC 3.1.3.-), no gene assigned.
- 4-(1-D-Ribitylamino)-5-aminouracil + 3,4-dihydroxy-2-butanone 4-phosphate → 6,7-Dimethyl-8-(1-D-ribityl)lumazine + 2 H2O + Phosphate in the cytosol. Riboflavin synthase (EC 2.5.1.78), encoded by WP_026930500.1 and WP_026930502.1.
- 2 6,7-Dimethyl-8-(1-D-ribityl)lumazine → 4-(1-D-Ribitylamino)-5-aminouracil + Riboflavin in the cytosol. Riboflavin synthase (EC 2.5.1.9), encoded by WP_026930500.1 and WP_026930502.1.
- ATP + Riboflavin → ADP + FMN + H+ in the cytosol. Riboflavin kinase (EC 2.7.1.26), encoded by WP_026929154.1 or WP_026930444.1.
- ATP + FMN + H+ → FAD + Diphosphate in the cytosol. FMN adenylyltransferase (EC 2.7.7.2), encoded by WP_026929154.1.
- FMN + H+ + NADH → Reduced FMN + NAD+ in the cytosol. FMN reductase (EC 1.5.1.42), encoded by WP_026928664.1 or WP_026929824.1 or WP_081687645.1.
- FMN + H+ + NADPH → Reduced FMN + NADP+ in the cytosol. FMN reductase (EC 1.5.1.39), encoded by WP_026929824.1 or WP_081687645.1.
- L-Aspartate + H+ → Beta-Alanine + CO2 in the cytosol. Aspartate 1-decarboxylase (EC 4.1.1.15), encoded by WP_026929122.1 or WP_051325222.1.
- Beta-Alanine + ATP + (R)-Pantoate → AMP + H+ + (R)-Pantothenate + Diphosphate in the cytosol. Pantothenate synthase (EC 6.3.2.1), encoded by WP_026928601.1.
- ATP + (R)-Pantothenate → D-4'-Phosphopantothenate + ADP + H+ in the cytosol. Pantothenate kinase (EC 2.7.1.33), encoded by WP_051325221.1.
- D-4'-Phosphopantothenate + CTP + L-Cysteine → N-((R)-4-Phosphopantothenoyl)-L-cysteine + CMP + H+ + Diphosphate in the cytosol. Phosphopantothenate-cysteine ligase (EC 6.3.2.5), encoded by WP_026930517.1 or WP_026931895.1.
- N-((R)-4-Phosphopantothenoyl)-L-cysteine + H+ → CO2 + Pantetheine 4'-phosphate in the cytosol. Phosphopantothenoylcysteine decarboxylase (EC 4.1.1.36), encoded by WP_026930517.1 or WP_026931895.1.
- ATP + H+ + Pantetheine 4'-phosphate → Dephospho-CoA + Diphosphate in the cytosol. Pantetheine-phosphate adenylyltransferase (EC 2.7.7.3), encoded by WP_081687248.1.
- ATP + Dephospho-CoA → ADP + CoA + H+ in the cytosol. Dephospho-CoA kinase (EC 2.7.1.24), encoded by WP_026930290.1.
- L-Aspartate + Fumarate → H+ + Iminoaspartate + Succinate in the cytosol. L-aspartate oxidase (EC 1.5.99), encoded by WP_026928599.1.
- Dihydroxyacetone phosphate + Iminoaspartate → 2 H2O + Phosphate + Quinolinate in the cytosol. Quinolinate synthase (EC 2.5.1.72), encoded by WP_026931094.1.
- 2 H+ + 5-Phospho-alpha-D-ribose 1-diphosphate + Quinolinate → CO2 + Nicotinate D-ribonucleotide + Diphosphate in the cytosol. Nicotinate-nucleotide diphosphorylase (carboxylating) (EC 2.4.2.19), encoded by WP_026928598.1.
- D-Ribulose 5-phosphate → 3,4-dihydroxy-2-butanone 4-phosphate + Formate + H+ in the cytosol. 3,4-Dihydroxy-2-butanone-4-phosphate synthase (EC 4.1.99.12), no gene assigned.
- D-Erythrose 4-phosphate + H2O + NAD+ ⇌ 4-Phospho-D-erythronate + 2 H+ + NADH in the cytosol. Erythrose 4-phosphate dehydrogenase (EC 1.2.1.72), no gene assigned.
- 4-Phospho-D-erythronate + NAD+ ⇌ H+ + NADH + 2-Oxo-3-hydroxy-4-phosphobutanoate in the cytosol. Erythronate 4-phosphate (4per) dehydrogenase (EC 1.1.1.290), no gene assigned.
- ATP + GDP → AMP + H+ + Guanosine 3',5'-bis(diphosphate) in the cytosol. GDP diphosphokinase (EC 2.7.6.5), no gene assigned.
- H2O + Guanosine 3',5'-bis(diphosphate) → GDP + Diphosphate in the cytosol. Guanosine-3',5'-bis(diphosphate) 3'-diphosphatase (EC 3.1.7.2), encoded by WP_081687235.1.
- GTP + H2O → 2-Amino-4-hydroxy-6-(erythro-1,2,3-trihydroxypropyl)dihydropteridine triphosphate + Formate + H+ in the cytosol. GTP cyclohydrolase I (EC 3.5.4.16), encoded by WP_026932322.1.
- 2-Amino-4-hydroxy-6-(erythro-1,2,3-trihydroxypropyl)dihydropteridine triphosphate + H2O → Dihydroneopterin monophosphate + H+ + Diphosphate in the cytosol. Dihydroneopterin triphosphate pyrophosphatase (EC 3.6.1.67), encoded by WP_026930170.1 or WP_026931940.1 or WP_035703911.1 or WP_051325710.1 or WP_081687118.1 or WP_081687420.1 or WP_081687527.1.
- Dihydroneopterin monophosphate + H2O → Dihydroneopterin + Phosphate in the cytosol. Dihydroneopterin monophosphate dephosphorylase (EC 3.6.1.-), encoded by WP_026930170.1 or WP_051325613.1 or WP_051325710.1 or WP_081687527.1.
- Dihydroneopterin ⇌ 6-hydroxymethyl dihydropterin + Glycolaldehyde in the cytosol. Dihydroneopterin aldolase reversible (EC 4.1.2.25), encoded by WP_026932269.1.
- 6-hydroxymethyl dihydropterin + ATP → 6-hydroxymethyl-dihydropterin pyrophosphate + AMP + H+ in the cytosol. 6-hydroxymethyl-dihydropterin pyrophosphokinase (EC 2.7.6.3), no gene assigned.
- ATP + GTP → AMP + Guanosine 3'-diphosphate 5'-triphosphate + H+ in the cytosol. GTP diphosphokinase (EC 2.7.6.5), encoded by WP_081687679.1.
- Guanosine 3'-diphosphate 5'-triphosphate + H2O → GTP + Diphosphate in the cytosol. Guanosine 3'-diphosphate 5'-triphosphate 3'-diphosphatase (EC 3.1.7.2), encoded by WP_081687235.1.
- 4-Methyl-5-(2-hydroxyethyl)-thiazole + ATP → 4-Methyl-5-(2-phosphoethyl)-thiazole + ADP + H+ in the cytosol. Hydroxyethylthiazole kinase (EC 2.7.1.50), no gene assigned.
- 4-Amino-5-hydroxymethyl-2-methylpyrimidine + ATP → 4-Amino-2-methyl-5-phosphomethylpyrimidine + ADP + H+ in the cytosol. Hydroxymethylpyrimidine kinase (ATP) (EC 2.7.1.49), encoded by WP_026929495.1.
- Chorismate ⇌ Isochorismate in the cytosol. Isochorismate synthase (EC 5.4.4.2), no gene assigned.
- H2O + Isochorismate → 2,3-Dihydro-2,3-dihydroxybenzoate + Pyruvate in the cytosol. Isochorismatase (EC 3.3.2.1), no gene assigned.
- 2,3-Dihydro-2,3-dihydroxybenzoate + NAD+ ⇌ 2,3-Dihydroxybenzoate + H+ + NADH in the cytosol. 2,3-dihydro-2,3-dihydroxybenzoate dehydrogenase (EC 1.3.1.28), encoded by WP_026928697.1 or WP_026929119.1 or WP_026932539.1.
- 2,3-Dihydroxybenzoate + ATP + H+ → (2,3-Dihydroxybenzoyl)adenylate + Diphosphate in the cytosol. 2,3-dihydroxybenzoate adenylate synthase (EC 2.7.7.58), no gene assigned.
- 3 (2,3-Dihydroxybenzoyl)adenylate + 3 L-seryl-AMP → 6 AMP + Enterochelin + 9 H+ in the cytosol. Enterochelin synthase, encoded by WP_051325820.1.
- H+ + Octanoyl-ACP (n-C8:0ACP) → Acyl carrier protein + Octanoate (protein bound) in the cytosol. Lipoyl(octanoyl) transferase, encoded by WP_051325488.1.
- 3-Methyl-2-oxobutanoate + H2O + 5,10-Methylenetetrahydrofolate → 2-Dehydropantoate + 5,6,7,8-Tetrahydrofolate in the cytosol. 3-methyl-2-oxobutanoate hydroxymethyltransferase (EC 2.1.2.11), encoded by WP_026931077.1.
- 2-Dehydropantoate + H+ + NADPH → NADP+ + (R)-Pantoate in the cytosol. 2-dehydropantoate 2-reductase (EC 1.1.1.169), encoded by WP_026932466.1.
- H2O + NAD+ → AMP + 2 H+ + NMN in the cytosol. NAD diphosphatase (EC 3.6.1.9), encoded by WP_026931274.1 or WP_051326350.1.
- ATP + H+ + NMN → NAD+ + Diphosphate in the cytosol. Nicotinamide-nucleotide adenylyltransferase (EC 2.7.7.18), encoded by WP_026931914.1 or WP_026931940.1.
- ATP + NAD+ → ADP + H+ + NADP+ in the cytosol. NAD kinase (EC 2.7.1.23), encoded by WP_081687403.1.
- H2O + NAD+ → ADPribose + H+ + Nicotinamide in the cytosol. NAD nucleosidase (EC 3.5.1.-), no gene assigned.
- H2O + Nicotinamide → Nicotinate + Ammonium in the cytosol. Nicotinamidase (EC 3.5.1.19), encoded by WP_026930908.1.
- ATP + Deamino-NAD+ + Ammonium → AMP + H+ + NAD+ + Diphosphate in the cytosol. NAD synthase (nh3) (EC 6.3.1.5), encoded by WP_026931078.1.
- H2O + NMN → Phosphate + N Ribosylnicotinamide C11H15N2O5 in the extracellular space. Nmn hydrolysis (EC 3.1.3.5), encoded by WP_026928863.1.
- ATP + H+ + L-Serine ⇌ Diphosphate + L-seryl-AMP in the cytosol. (L-seryl)adenylate synthase, encoded by WP_081687756.1.
- S-Adenosyl-L-methionine + NADPH + L-Tyrosine → P-Cresol + 5'-Deoxyadenosine + Dehydroglycine + H+ + L-Methionine + NADP+ in the cytosol. Tyrosine lyase (EC 4.1.99.19), encoded by WP_035697971.1.
- H2O + Pyridoxamine 5'-phosphate → Phosphate + Pyridoxamine in the cytosol. Hypothetical enyme (EC 3.1.3.74), encoded by WP_026929852.1.
- ATP + Pyridoxamine → ADP + H+ + Pyridoxamine 5'-phosphate in the cytosol. Pyridoxamine kinase (EC 2.7.1.35), no gene assigned.
- H2O + Pyridoxine 5'-phosphate → Phosphate + Pyridoxine in the cytosol. Pyridoxine 5-phosphate phosphatase (EC 3.1.3.74), encoded by WP_026929852.1 or WP_081687584.1.
- ATP + Pyridoxine → ADP + H+ + Pyridoxine 5'-phosphate in the cytosol. Pyridoxine kinase (EC 2.7.1.35), no gene assigned.

Genes: WP_081687096.1, WP_081687813.1, WP_081687244.1, WP_026928711.1, WP_026931361.1, WP_081687651.1, WP_035697644.1, WP_026929195.1, WP_026930107.1, WP_026930119.1, WP_051326277.1, WP_026929496.1, WP_051325374.1, WP_026929122.1, WP_051325222.1, WP_026928599.1, WP_035699251.1, WP_035703871.1, WP_081687696.1, WP_026928697.1, WP_026929119.1, WP_026932539.1, WP_026928962.1, WP_026932269.1, WP_026929410.1, WP_035696616.1, WP_051325783.1, WP_026930291.1, WP_081687475.1, WP_026930170.1, WP_051325613.1, WP_051325710.1, WP_081687527.1, WP_026931940.1, WP_035703911.1, WP_081687118.1, WP_081687420.1, WP_026930290.1, WP_026932466.1, WP_026929237.1, WP_051325982.1, WP_051325820.1, WP_035698715.1, WP_026929154.1, WP_026928664.1, WP_026929824.1, WP_081687645.1, WP_051325579.1, WP_081687235.1, WP_026929857.1, WP_026930048.1, WP_026930909.1, WP_026932322.1, WP_081687679.1, WP_051325605.1, WP_026929495.1, WP_026929852.1, WP_026930542.1, WP_026931084.1, WP_026932400.1, WP_026931092.1, WP_051325488.1, WP_035704187.1, WP_026929239.1, WP_035696635.1, WP_026929840.1, WP_026929843.1, WP_026931077.1, WP_026931274.1, WP_051326350.1, WP_081687403.1, WP_026931078.1, WP_026931914.1, WP_026928863.1, WP_026930908.1, WP_026928598.1, WP_081687629.1, WP_026932101.1, WP_051325563.1, WP_026930835.1, WP_026928601.1, WP_081687584.1, WP_051325221.1, WP_035696615.1, WP_026930517.1, WP_026931895.1, WP_026929521.1, WP_026931115.1, WP_081687248.1, WP_026931094.1, WP_026930444.1, WP_026930500.1, WP_026930502.1, WP_081687756.1, WP_051325811.1, WP_035697971.1, WP_035704115.1, WP_026929544.1, WP_051325448.1, WP_026929985.1, WP_081687557.1